Lipoic acid metabolism - Cellulomonas wangsupingiae
KEGG pathway cwn00785
Organism: Cellulomonas wangsupingiae (Prokaryotes > Bacteria > Actinomycetota > Cellulomonas)
The steps and any description are KEGG's general ones. This genome's genes are matched to them by orthology.
Class: Metabolism > Metabolism of cofactors and vitamins

## Pyruvate oxidation, pyruvate => acetyl-CoA (module M00307, complete in this genome)
Step 1: Pyruvate + Thiamin diphosphate => 2-(alpha-Hydroxyethyl)thiamine diphosphate. Pyruvate + Thiamin diphosphate <=> 2-(alpha-Hydroxyethyl)thiamine diphosphate + CO2 (R00014, EC 1.2.4.1). Catalysed by pyruvate dehydrogenase E1 component: aceE (NP075_11305).
Step 2: 2-(alpha-Hydroxyethyl)thiamine diphosphate + Enzyme N6-(lipoyl)lysine <=> [Dihydrolipoyllysine-residue acetyltransferase] S-acetyldihydrolipoyllysine + Thiamin diphosphate (R03270, EC 1.2.4.1). Catalysed by pyruvate dehydrogenase E1 component: aceE.
Step 3: [Dihydrolipoyllysine-residue acetyltransferase] S-acetyldihydrolipoyllysine => Acetyl-CoA + Enzyme N6-(dihydrolipoyl)lysine. Acetyl-CoA + Enzyme N6-(dihydrolipoyl)lysine <=> CoA + [Dihydrolipoyllysine-residue acetyltransferase] S-acetyldihydrolipoyllysine (R02569, EC 2.3.1.12). Catalysed by pyruvate dehydrogenase E2 component (dihydrolipoyllysine-residue acetyltransferase): sucB (NP075_11075).
* Alternative to steps 1-3: Pyruvate => Acetyl-CoA. Pyruvate + CoA + NAD+ <=> Acetyl-CoA + CO2 + NADH + H+ (R00209, EC 1.2.1.104). Catalysed by pyruvate dehydrogenase E1 component: aceE; dihydrolipoyl dehydrogenase: lpdA (NP075_11070); pyruvate dehydrogenase E2 component (dihydrolipoyllysine-residue acetyltransferase): sucB.
Step 4: Enzyme N6-(dihydrolipoyl)lysine <=> Enzyme N6-(lipoyl)lysine. Enzyme N6-(dihydrolipoyl)lysine + NAD+ <=> Enzyme N6-(lipoyl)lysine + NADH + H+ (R07618, EC 1.8.1.4). Catalysed by dihydrolipoyl dehydrogenase: lpdA.

## Lipoic acid biosynthesis, plants and bacteria, octanoyl-ACP => dihydrolipoyl-E2/H (module M00881, complete in this genome)
Step 1: Octanoyl-[acp] => [Lipoyl-carrier protein E2]-N6-octanoyl-L-lysine. Octanoyl-[acp] + Lipoyl-carrier protein E2 <=> [Lipoyl-carrier protein E2]-N6-octanoyl-L-lysine + Acyl-carrier protein (R12427, EC 2.3.1.181). Catalysed by lipoyl(octanoyl) transferase: lipB (NP075_11105).
Step 2: [Lipoyl-carrier protein E2]-N6-octanoyl-L-lysine => Enzyme N6-(dihydrolipoyl)lysine. [Lipoyl-carrier protein E2]-N6-octanoyl-L-lysine + [Fe-S] cluster scaffold protein carrying a [4Fe-4S]2+ cluster + 2 S-Adenosyl-L-methionine + 2 Reduced [2Fe-2S] ferredoxin + 8 H+ <=> Enzyme N6-(dihydrolipoyl)lysine + [Fe-S] cluster scaffold protein + 2 Hydrogen sulfide + 4 Fe2+ + 2 L-Methionine + 2 5'-Deoxyadenosine + 2 Oxidized [2Fe-2S] ferredoxin (R12423, EC 2.8.1.8). Catalysed by lipoyl synthase: lipA (NP075_11115).
Step 3: From the substrate of step 1: Octanoyl-[acp] => [Glycine cleavage system H]-N6-octanoyl-L-lysine. Octanoyl-[acp] + Glycine cleavage system H <=> [Glycine cleavage system H]-N6-octanoyl-L-lysine + Acyl-carrier protein (R12428, EC 2.3.1.181). Catalysed by lipoyl(octanoyl) transferase: lipB.
Step 4: [Glycine cleavage system H]-N6-octanoyl-L-lysine => Dihydrolipoylprotein. [Glycine cleavage system H]-N6-octanoyl-L-lysine + [Fe-S] cluster scaffold protein carrying a [4Fe-4S]2+ cluster + 2 S-Adenosyl-L-methionine + 2 Reduced [2Fe-2S] ferredoxin + 8 H+ <=> Dihydrolipoylprotein + [Fe-S] cluster scaffold protein + 2 Hydrogen sulfide + 4 Fe2+ + 2 L-Methionine + 2 5'-Deoxyadenosine + 2 Oxidized [2Fe-2S] ferredoxin (R12424, EC 2.8.1.8). Catalysed by lipoyl synthase: lipA.

## Glycine cleavage system (module M00621, complete in this genome)
Step 1: Glycine + Lipoylprotein <=> [Protein]-S8-aminomethyldihydrolipoyllysine + CO2 (R03425, EC 1.4.4.2). Catalysed by glycine cleavage system P protein (glycine dehydrogenase): gcvP (NP075_00455).
Step 2: [Protein]-S8-aminomethyldihydrolipoyllysine + Tetrahydrofolate <=> Dihydrolipoylprotein + 5,10-Methylenetetrahydrofolate + Ammonia (R04125, EC 2.1.2.10). Catalysed by glycine cleavage system T protein (aminomethyltransferase): gcvT (NP075_00460).
Step 3: Dihydrolipoylprotein <=> Lipoylprotein. Dihydrolipoylprotein + NAD+ <=> Lipoylprotein + NADH + H+ (R03815, EC 1.8.1.4). Catalysed by dihydrolipoyl dehydrogenase: lpdA.
Step 4: From the substrate of step 2: Glycine + Tetrahydrofolate => Ammonia + 5,10-Methylenetetrahydrofolate. Glycine + Tetrahydrofolate + NAD+ <=> 5,10-Methylenetetrahydrofolate + Ammonia + CO2 + NADH + H+ (R01221, EC 1.4.1.27). Catalysed by glycine cleavage system P protein (glycine dehydrogenase): gcvP; dihydrolipoyl dehydrogenase: lpdA; glycine cleavage system T protein (aminomethyltransferase): gcvT; glycine cleavage system H protein: gcvH (NP075_00465).

## Further reactions
* Links Enzyme N6-(dihydrolipoyl)lysine + 2-Methylpropanoyl-CoA and [Dihydrolipoyllysine-residue (2-methylpropanoyl)transferase] S-(2-methylpropanoyl)dihydrolipoyllysine. 2-Methylpropanoyl-CoA + Enzyme N6-(dihydrolipoyl)lysine <=> CoA + [Dihydrolipoyllysine-residue (2-methylpropanoyl)transferase] S-(2-methylpropanoyl)dihydrolipoyllysine (R02662, EC 2.3.1.168). Catalysed by 2-oxoisovalerate dehydrogenase E2 component (dihydrolipoyl transacylase): NP075_17795.
* Links Enzyme N6-(dihydrolipoyl)lysine + (S)-2-Methylbutanoyl-CoA and [Dihydrolipoyllysine-residue (2-methylpropanoyl)transferase] S-(2-methylbutanoyl)dihydrolipoyllysine. (S)-2-Methylbutanoyl-CoA + Enzyme N6-(dihydrolipoyl)lysine <=> CoA + [Dihydrolipoyllysine-residue (2-methylpropanoyl)transferase] S-(2-methylbutanoyl)dihydrolipoyllysine (R03174, EC 2.3.1.168). Catalysed by 2-oxoisovalerate dehydrogenase E2 component (dihydrolipoyl transacylase): NP075_17795.
* Links Enzyme N6-(dihydrolipoyl)lysine + 3-Methylbutanoyl-CoA and [Dihydrolipoyllysine-residue (2-methylpropanoyl)transferase] S-(3-methylbutanoyl)dihydrolipoyllysine. 3-Methylbutanoyl-CoA + Enzyme N6-(dihydrolipoyl)lysine <=> CoA + [Dihydrolipoyllysine-residue (2-methylpropanoyl)transferase] S-(3-methylbutanoyl)dihydrolipoyllysine (R04097, EC 2.3.1.168). Catalysed by 2-oxoisovalerate dehydrogenase E2 component (dihydrolipoyl transacylase): NP075_17795.
* 2-Oxoglutarate + Thiamin diphosphate => 3-Carboxy-1-hydroxypropyl-ThPP. 2-Oxoglutarate + Thiamin diphosphate <=> 3-Carboxy-1-hydroxypropyl-ThPP + CO2 (R00621, EC 1.2.4.2). Catalysed by multifunctional 2-oxoglutarate metabolism enzyme: NP075_06175.
* 3-Carboxy-1-hydroxypropyl-ThPP + Enzyme N6-(lipoyl)lysine <=> [Dihydrolipoyllysine-residue succinyltransferase] S-succinyldihydrolipoyllysine + Thiamin diphosphate (R03316, EC 1.2.4.2). Catalysed by multifunctional 2-oxoglutarate metabolism enzyme: NP075_06175.
* Links Thiamin diphosphate + 3-Methyl-2-oxobutanoic acid and 2-Methyl-1-hydroxypropyl-ThPP. 3-Methyl-2-oxobutanoic acid + Thiamin diphosphate <=> 2-Methyl-1-hydroxypropyl-ThPP + CO2 (R07599, EC 1.2.4.4). Catalysed by 2-oxoisovalerate dehydrogenase E1 component subunit alpha: pdhA (NP075_17805); 2-oxoisovalerate dehydrogenase E1 component subunit beta: NP075_17800.
* Links 2-Methyl-1-hydroxypropyl-ThPP + Enzyme N6-(lipoyl)lysine and Thiamin diphosphate + [Dihydrolipoyllysine-residue (2-methylpropanoyl)transferase] S-(2-methylpropanoyl)dihydrolipoyllysine. 2-Methyl-1-hydroxypropyl-ThPP + Enzyme N6-(lipoyl)lysine <=> [Dihydrolipoyllysine-residue (2-methylpropanoyl)transferase] S-(2-methylpropanoyl)dihydrolipoyllysine + Thiamin diphosphate (R07600, EC 1.2.4.4). Catalysed by 2-oxoisovalerate dehydrogenase E1 component subunit alpha: pdhA; 2-oxoisovalerate dehydrogenase E1 component subunit beta: NP075_17800.
* Links Thiamin diphosphate + 4-Methyl-2-oxopentanoate and 3-Methyl-1-hydroxybutyl-ThPP. 4-Methyl-2-oxopentanoate + Thiamin diphosphate <=> 3-Methyl-1-hydroxybutyl-ThPP + CO2 (R07601, EC 1.2.4.4). Catalysed by 2-oxoisovalerate dehydrogenase E1 component subunit alpha: pdhA; 2-oxoisovalerate dehydrogenase E1 component subunit beta: NP075_17800.
* Links 3-Methyl-1-hydroxybutyl-ThPP + Enzyme N6-(lipoyl)lysine and Thiamin diphosphate + [Dihydrolipoyllysine-residue (2-methylpropanoyl)transferase] S-(3-methylbutanoyl)dihydrolipoyllysine. 3-Methyl-1-hydroxybutyl-ThPP + Enzyme N6-(lipoyl)lysine <=> [Dihydrolipoyllysine-residue (2-methylpropanoyl)transferase] S-(3-methylbutanoyl)dihydrolipoyllysine + Thiamin diphosphate (R07602, EC 1.2.4.4). Catalysed by 2-oxoisovalerate dehydrogenase E1 component subunit alpha: pdhA; 2-oxoisovalerate dehydrogenase E1 component subunit beta: NP075_17800.
* Links Thiamin diphosphate + (S)-3-Methyl-2-oxopentanoic acid and 2-Methyl-1-hydroxybutyl-ThPP. (S)-3-Methyl-2-oxopentanoic acid + Thiamin diphosphate <=> 2-Methyl-1-hydroxybutyl-ThPP + CO2 (R07603, EC 1.2.4.4). Catalysed by 2-oxoisovalerate dehydrogenase E1 component subunit alpha: pdhA; 2-oxoisovalerate dehydrogenase E1 component subunit beta: NP075_17800.
* Links 2-Methyl-1-hydroxybutyl-ThPP + Enzyme N6-(lipoyl)lysine and Thiamin diphosphate + [Dihydrolipoyllysine-residue (2-methylpropanoyl)transferase] S-(2-methylbutanoyl)dihydrolipoyllysine. 2-Methyl-1-hydroxybutyl-ThPP + Enzyme N6-(lipoyl)lysine <=> [Dihydrolipoyllysine-residue (2-methylpropanoyl)transferase] S-(2-methylbutanoyl)dihydrolipoyllysine + Thiamin diphosphate (R07604, EC 1.2.4.4). Catalysed by 2-oxoisovalerate dehydrogenase E1 component subunit alpha: pdhA; 2-oxoisovalerate dehydrogenase E1 component subunit beta: NP075_17800.
* [Dihydrolipoyllysine-residue succinyltransferase] S-succinyldihydrolipoyllysine => Succinyl-CoA + Enzyme N6-(dihydrolipoyl)lysine. Succinyl-CoA + Enzyme N6-(dihydrolipoyl)lysine <=> CoA + [Dihydrolipoyllysine-residue succinyltransferase] S-succinyldihydrolipoyllysine (R02570, EC 2.3.1.61). Catalysed by multifunctional 2-oxoglutarate metabolism enzyme: NP075_06175.
* (R)-Lipoate => Lipoyl-AMP. ATP + (R)-Lipoate <=> Diphosphate + Lipoyl-AMP (R07770, EC 6.3.1.20). Catalysed by lipoate---protein ligase: NP075_05930.
* Octanoic acid => [Lipoyl-carrier protein E2]-N6-octanoyl-L-lysine. ATP + Octanoic acid + Lipoyl-carrier protein E2 <=> [Lipoyl-carrier protein E2]-N6-octanoyl-L-lysine + AMP + Diphosphate (R12429, EC 6.3.1.20). Catalysed by lipoate---protein ligase: NP075_05930.
* (R)-Lipoate => Lipoylprotein. ATP + (R)-Lipoate + Glycine cleavage system H <=> Lipoylprotein + AMP + Diphosphate (R12433, EC 6.3.1.20). Catalysed by lipoate---protein ligase: NP075_05930.
* Dihydrolipoate => Dihydrolipoyl-AMP. ATP + Dihydrolipoate <=> Dihydrolipoyl-AMP + Diphosphate (R12434). Catalysed by lipoate---protein ligase: NP075_05930.
* (R)-Lipoate => Enzyme N6-(lipoyl)lysine. ATP + (R)-Lipoate + Lipoyl-carrier protein E2 <=> Enzyme N6-(lipoyl)lysine + AMP + Diphosphate (R12449, EC 6.3.1.20). Catalysed by lipoate---protein ligase: NP075_05930.

## Modules complete in this genome
* Glycine cleavage system (M00621)
* Pyruvate oxidation, pyruvate => acetyl-CoA (M00307)
* Lipoic acid biosynthesis, plants and bacteria, octanoyl-ACP => dihydrolipoyl-E2/H (M00881)
